tRNA modification in Thermosulfuriphilus ammonigenes ST65

Genome GCF_011207455.1 (Thermodesulfobacteriota); 36 of 67 orthologous groups present.

- DusA, tRNA-dihydrouridine synthase (COG0042; EC 1.3.1.91): G4V39_RS06575 (WP_166032163.1, 322 aa)
  (1) 5,6-dihydrouridine(20) in tRNA + NADP(+) = uridine(20) in tRNA + NADPH + H(+). (2) 5,6-dihydrouridine(20) in tRNA + NAD(+) = uridine(20) in tRNA + NADH + H(+)
- MiaA, tRNA A37 N6-isopentenylltransferase MiaA (COG0324; EC 2.5.1.75): G4V39_RS03525 (WP_166031621.1, 305 aa)
  adenosine(37) in tRNA + dimethylallyl diphosphate = N(6)-dimethylallyladenosine(37) in tRNA + diphosphate
- MiaB, tRNA A37 methylthiotransferase MiaB (COG0621; EC 2.8.4.3): G4V39_RS01955 (WP_166033040.1, 449 aa), G4V39_RS06280 (WP_166032110.1, 438 aa), G4V39_RS07160 (WP_258557522.1, 429 aa)
  N(6)-dimethylallyladenosine(37) in tRNA + (sulfur carrier)-SH + AH2 + 2 S-adenosyl-L-methionine = 2-methylsulfanyl-N(6)-dimethylallyladenosine(37) in tRNA + (sulfur carrier)-H + 5'-deoxyadenosine + L-methionine + A + S-adenosyl-L-homocysteine + 2 H(+)
- TsaB, tRNA A37 threonylcarbamoyladenosine modification protein TsaB (COG1214): G4V39_RS08025 (WP_166032437.1, 241 aa)
- TsaC, tRNA A37 threonylcarbamoyladenosine synthetase subunit TsaC/SUA5/YrdC (COG0009; EC 2.7.7.87): G4V39_RS04280 (WP_166031761.1, 210 aa)
  L-threonine + hydrogencarbonate + ATP = L-threonylcarbamoyladenylate + diphosphate + H2O
- TsaD, tRNA A37 threonylcarbamoyltransferase TsaD (COG0533; EC 2.3.1.234): G4V39_RS06875 (WP_210412037.1, 338 aa)
  L-threonylcarbamoyladenylate + adenosine(37) in tRNA = N(6)-L-threonylcarbamoyladenosine(37) in tRNA + AMP + H(+)
- TsaE, tRNA A37 threonylcarbamoyladenosine biosynthesis protein TsaE (COG0802): G4V39_RS10235 (WP_210412100.1, 148 aa)
- TcdA, tRNA A37 threonylcarbamoyladenosine dehydratase (COG1179): G4V39_RS09980 (WP_166032795.1, 315 aa)
- TrmD, tRNA G37 N-methylase TrmD (COG0336; EC 2.1.1.228): G4V39_RS09190 (WP_166032649.1, 264 aa)
  guanosine(37) in tRNA + S-adenosyl-L-methionine = N(1)-methylguanosine(37) in tRNA + S-adenosyl-L-homocysteine + H(+)
- MnmA, tRNA U34 2-thiouridine synthase MnmA/TrmU, contains the PP-loop ATPase domain (COG0482; EC 2.8.1.13): G4V39_RS07155 (WP_166032272.1, 341 aa), G4V39_RS09635 (WP_166032731.1, 339 aa)
  S-sulfanyl-L-cysteinyl-[protein] + uridine(34) in tRNA + AH2 + ATP = 2-thiouridine(34) in tRNA + L-cysteinyl-[protein] + A + AMP + diphosphate + H(+)
- MnmE, tRNA U34 5-carboxymethylaminomethyl modifying GTPase MnmE/TrmE (COG0486): G4V39_RS07835 (WP_166032401.1, 465 aa)
- MnmG, tRNA U34 5-carboxymethylaminomethyl modifying enzyme MnmG/GidA (COG0445): G4V39_RS00905 (WP_166031139.1, 630 aa)
- PcnB, tRNA nucleotidyltransferase/poly(A) polymerase (COG0617; EC 2.7.7.72): G4V39_RS00415 (WP_166031044.1, 424 aa), G4V39_RS00700 (WP_166031100.1, 881 aa), G4V39_RS01120 (WP_166031181.1, 485 aa)
  a tRNA precursor + 2 CTP + ATP = a tRNA with a 3' CCA end + 3 diphosphate
- QueA, S-adenosylmethionine:tRNA-ribosyltransferase-isomerase (queuine synthetase) (COG0809; EC 2.4.99.17): G4V39_RS10180 (WP_166032832.1, 340 aa)
  7-aminomethyl-7-carbaguanosine(34) in tRNA + S-adenosyl-L-methionine = epoxyqueuosine(34) in tRNA + adenine + L-methionine + 2 H(+)
- QueC, 7-cyano-7-deazaguanine synthase (queuosine biosynthesis) (COG0603; EC 6.3.4.20): G4V39_RS09940 (WP_166032787.1, 229 aa)
  7-carboxy-7-carbaguanine + NH4(+) + 2 ATP = 7-cyano-7-carbaguanine + 2 AMP + 2 diphosphate + 2 H(+)
- QueD, 6-pyruvoyl-tetrahydropterin synthase (COG0720; EC 4.1.2.50): G4V39_RS09950 (WP_166032789.1, 125 aa)
  7,8-dihydroneopterin 3'-triphosphate + H2O = 6-carboxy-5,6,7,8-tetrahydropterin + triphosphate + acetaldehyde + 2 H(+)
- QueE, 7-carboxy-7-deazaguanine synthase NrdG/QueE (COG0602; EC:4.3.99.3): G4V39_RS09945 (WP_166032788.1, 214 aa)
  6-carboxy-5,6,7,8-tetrahydropterin + H(+) = 7-carboxy-7-carbaguanine + NH4(+)
- QueFC, NADPH-dependent 7-cyano-7-deazaguanine reductase QueF, C-terminal domain (COG0780; EC 1.7.1.13): G4V39_RS04190 (WP_166031744.1, 129 aa)
  7-aminomethyl-7-carbaguanine + 2 NADP(+) = 7-cyano-7-carbaguanine + 2 NADPH + 3 H(+)
- SpoU, tRNA G18 (ribose-2'-O)-methylase SpoU (COG0566; EC 2.1.1.34): G4V39_RS06745 (WP_166032196.1, 250 aa)
  guanosine(18) in tRNA + S-adenosyl-L-methionine = 2'-O-methylguanosine(18) in tRNA + S-adenosyl-L-homocysteine + H(+)
- TadA, tRNA(Arg) A34 adenosine deaminase TadA (COG0590; EC 3.5.4.33): G4V39_RS04870 (WP_166031860.1, 152 aa)
  adenosine(34) in tRNA + H2O + H(+) = inosine(34) in tRNA + NH4(+)
- RluF, tRNA(Tyr)-35 pseudouridylate synthase RluF (COG1187): G4V39_RS02500 (WP_166031437.1, 245 aa)
- Tgt, Queuine/archaeosine tRNA-ribosyltransferase (COG0343; EC 2.4.2.29): G4V39_RS02195 (WP_166031378.1, 370 aa)
  7-aminomethyl-7-carbaguanine + guanosine(34) in tRNA = 7-aminomethyl-7-carbaguanosine(34) in tRNA + guanine
- TilS, tRNA(Ile)-lysidine synthase TilS/MesJ or tRNA-C32 2-thiocytidine synthase TtcA (COG0037; EC 6.3.4.19;EC 2.8.1.-): G4V39_RS07530 (WP_166032343.1, 458 aa), G4V39_RS08325 (WP_166032492.1, 239 aa), G4V39_RS09455 (WP_166032696.1, 308 aa)
  cytidine(34) in tRNA(Ile2) + L-lysine + ATP = lysidine(34) in tRNA(Ile2) + AMP + diphosphate + H(+)
- Trm4, tRNA-C34 or C48 C5-methylase Trm4/Trm9 (COG0144; EC:2.1.1.229;EC 2.1.1.-): G4V39_RS06940 (WP_166032232.1, 446 aa), G4V39_RS08115 (WP_166032453.1, 306 aa)
  5-(carboxymethyl)uridine(34) in tRNA + S-adenosyl-L-methionine = 5-(2-methoxy-2-oxoethyl)uridine(34) in tRNA + S-adenosyl-L-homocysteine
- Trm7, tRNA-C32/G34 (ribose-2'-O)-methylase Trm7 (COG0293; EC 2.1.1.205): G4V39_RS00375 (WP_166031036.1, 196 aa)
  cytidine(32)/guanosine(34) in tRNA + 2 S-adenosyl-L-methionine = 2'-O-methylcytidine(32)/2'-O-methylguanosine(34) in tRNA + 2 S-adenosyl-L-homocysteine + 2 H(+)
- TrmA, tRNA/tmRNA/rRNA uracil-C5-methylase, TrmA/RlmC/RlmD family (COG2265; EC 2.1.1.35;EC 2.1.1.189;EC 2.1.1.190): G4V39_RS09110 (WP_166032634.1, 438 aa)
  uridine(54) in tRNA + S-adenosyl-L-methionine = 5-methyluridine(54) in tRNA + S-adenosyl-L-homocysteine + H(+); uridine(747) in 23S rRNA + S-adenosyl-L-methionine = 5-methyluridine(747) in 23S rRNA + S-adenosyl-L-homocysteine + H(+); uridine(1939) in 23S rRNA + S-adenosyl-L-methionine = 5-methyluridine(1939) in 23S rRNA + S-adenosyl-L-homocysteine + H(+)
- TrmFO, Folate-dependent tRNA-U54 methylase TrmFO/GidA (COG1206; EC 2.1.1.74): G4V39_RS04375 (WP_220126059.1, 443 aa)
  (1) uridine(54) in tRNA + (6R)-5,10-methylene-5,6,7,8-tetrahydrofolate + NADH + H(+) = 5-methyluridine(54) in tRNA + (6S)-5,6,7,8-tetrahydrofolate + NAD(+). (2) uridine(54) in tRNA + (6R)-5,10-methylene-5,6,7,8-tetrahydrofolate + NADPH + H(+) = 5-methyluridine(54) in tRNA + (6S)-5,6,7,8-tetrahydrofolate + NADP(+)
- TrmJ, tRNA-C32,U32 (ribose-2'-O)-methylase TrmJ or a related methyltransferase (COG0565; EC 2.1.1.200): G4V39_RS08215 (WP_246169644.1, 249 aa)
  (1) cytidine(32) in tRNA + S-adenosyl-L-methionine = 2'-O-methylcytidine(32) in tRNA + S-adenosyl-L-homocysteine + H(+). (2) uridine(32) in tRNA + S-adenosyl-L-methionine = 2'-O-methyluridine(32) in tRNA + S-adenosyl-L-homocysteine + H(+)
- CmoM, tRNA-U34 5-carboxymethoxyuridine methylase CmoM (COG2227; EC:2.1.1.-): G4V39_RS08785 (WP_210412076.1, 372 aa)
- TapT, tRNA-U47 aminocarboxypropyltransferase TapT (COG1187; EC:2.5.1.25): G4V39_RS02500 (WP_166031437.1, 245 aa)
  a uridine in tRNA + S-adenosyl-L-methionine = a 3-[(3S)-3-amino-3-carboxypropyl]uridine in tRNA + S-methyl-5'-thioadenosine + H(+)
- TrmN6, tRNA1(Val) A37 N6-methylase TrmN6 (COG4123; EC 2.1.1.223): G4V39_RS08565 (WP_166032537.1, 240 aa)
  adenosine(37) in tRNA1(Val) + S-adenosyl-L-methionine = N(6)-methyladenosine(37) in tRNA1(Val) + S-adenosyl-L-homocysteine + H(+)
- Trm14, tRNA-G6 N2-methylase Trm14 (COG0116; EC 2.1.1.256): G4V39_RS05520 (WP_166031977.1, 373 aa)
  guanosine(6) in tRNA + S-adenosyl-L-methionine = N(2)-methylguanosine(6) in tRNA + S-adenosyl-L-homocysteine + H(+)
- TruA, tRNA-U38,U39,U40 pseudouridine synthase TruA (COG0101; EC 5.4.99.12): G4V39_RS01860 (WP_166031315.1, 247 aa)
  uridine(38/39/40) in tRNA = pseudouridine(38/39/40) in tRNA
- TruB, tRNA-U55 pseudouridine synthase TruB (COG0130; EC 5.4.99.25): G4V39_RS04615 (WP_166031819.1, 309 aa)
  uridine(55) in tRNA = pseudouridine(55) in tRNA
- TruD, tRNA(Glu) U13 pseudouridine synthase TruD (COG0585; EC 5.4.99.27): G4V39_RS09870 (WP_166032774.1, 383 aa)
  uridine(13) in tRNA = pseudouridine(13) in tRNA
- Tyw1, Wyosine [tRNA(Phe)-imidazoG37] synthetase (COG0731; EC 4.1.3.44): G4V39_RS00560 (WP_166031073.1, 306 aa)
  N(1)-methylguanosine(37) in tRNA(Phe) + pyruvate + S-adenosyl-L-methionine = 4-demethylwyosine(37) in tRNA(Phe) + 5'-deoxyadenosine + L-methionine + CO2 + H2O
Not found in this genome: MiaE (COG4445), Bud32 (COG3642), Pcc1 (COG2892), Trm11 (COG1041), TrmB (COG0220), MnmC (COG4121), QueG (COG1600), CCA1 (COG1746), Cgi121 (COG1617), Gcd14 (COG2519), Pus10 (COG1258), SEN2 (COG1676), SelU (COG2603), Tan1 (COG1818), Thg1 (COG4021), TiaS (COG1571), TmcA (COG1444), TmcAL (COG1323), Trl1 (COG5324), Trm5 (COG2520), Dcm (COG0270), CmoB (COG0500), TrmK (COG2384), TrmL (COG0219), TrmO (COG1720), TrmR (COG4122), TrmY (COG1901), Trm1 (COG1867), Trm10 (COG2419), Tyw3 (COG1590),  (COG2117)
